Organism: Candidatus Falkowbacteria bacterium, genome GCA_016699775.1 (Other_Bacteria); 1 of 14 orthologous groups of one pathway present.

- GlnS, Glutamyl-tRNA synthetase (COG0008; EC 6.1.1.17): IPN41_02440 (QQS59966.1, 490 aa)
  tRNA(Glu) + L-glutamate + ATP = L-glutamyl-tRNA(Glu) + AMP + diphosphate
Not found in this genome: HemA (COG0373), HemL (COG0001), HemB (COG0113), HemC (COG0181), HemD (COG1587), HemE (COG0407), HemF (COG0408), HemN (COG0635), FldA (COG0716), HemY (COG1232), HemJ (COG1981), HemH (COG0276), CysG2 (COG1648)

Pathway or system: Heme biosynthesis.
